Clusters of the STRING functional association network
Organism: Streptomyces niveus

Protein of unknown function (DUF664), and L-methylmalonyl-CoA metabolic process: AQU65042.1, AQU65422.1, AQU70640.1, AQU65828.1, AQU68290.1, AQU68798.1
Mixed, incl. Mycothiol biosynthetic process, and DSBA-like thioredoxin domain: AQU66139.1, mshB, AQU67373.1, AQU67452.1, mshD, mshA, AQU68573.1, AQU68698.1, AQU69490.1, AQU69491.1, AQU69492.1, mshC
Mycothiol biosynthetic process, and Thioredoxin-like superfamily: mshB, AQU67373.1, mshD, mshA, AQU68573.1, mshC
Mixed, incl. UvrA DNA-binding domain, and Dimethylargininase activity: AQU65631.1, AQU65632.1, AQU70666.1, AQU65633.1, AQU68816.1
Mixed, incl. Protein of unknown function DUF664, and Oxidoreductase family, NAD-binding Rossmann fold: AQU68100.1, AQU68101.1, AQU68102.1, AQU69830.1, AQU69831.1
Mixed, incl. Xenobiotic transport, and Gfo/Idh/MocA-like oxidoreductase, C-terminal: AQU70976.1, AQU70975.1, AQU67678.1, AQU67679.1, AQU71218.1, AQU68970.1
Mixed, incl. Gas vesicle, and Gas vesicle synthesis protein GvpL/GvpF: AQU64916.1, AQU65203.1, AQU65302.1, AQU65303.1, AQU65304.1, AQU65305.1, AQU65306.1, AQU65307.1, AQU65308.1, AQU70603.1, AQU70604.1, AQU65309.1, AQU65310.1, AQU65347.1, AQU65348.1, AQU65349.1, AQU65350.1, gvpA, AQU65352.1, AQU65353.1, AQU65354.1, AQU70610.1, AQU65355.1, AQU65356.1, AQU65860.1, AQU65861.1, AQU65871.1, AQU65901.1, AQU66039.1, AQU66040.1, AQU67249.1, AQU67251.1, AQU67252.1, AQU67253.1, AQU67577.1, AQU67578.1, AQU67579.1, AQU67580.1, AQU71058.1, AQU68998.1, AQU71225.1, AQU68999.1, AQU70016.1, AQU70017.1, BBN63_33645
Mixed, incl. Gas vesicle, and Gas vesicle synthesis protein GvpL/GvpF: AQU65302.1, AQU65303.1, AQU65304.1, AQU65305.1, AQU65306.1, AQU65307.1, AQU65308.1, AQU70603.1, AQU70604.1, AQU65309.1, AQU65310.1, AQU65347.1, AQU65348.1, AQU65349.1, AQU65350.1, gvpA, AQU65352.1, AQU65353.1, AQU65354.1, AQU70610.1, AQU65355.1, AQU65356.1, AQU65901.1, AQU68998.1, AQU71225.1, AQU68999.1
Gas vesicle, and Gas vesicle synthesis protein GvpL/GvpF: AQU65302.1, AQU65303.1, AQU65304.1, AQU65305.1, AQU65306.1, AQU65307.1, AQU65308.1, AQU70603.1, AQU70604.1, AQU65309.1, AQU65350.1, gvpA, AQU65352.1, AQU65353.1, AQU65354.1, AQU70610.1, AQU65355.1, AQU65356.1
Mixed, incl. Gas vesicle, and Gas vesicle protein G: AQU65302.1, AQU65303.1, AQU65304.1, AQU65305.1, AQU65306.1, AQU65307.1
Vacuole, and Gas vesicle protein G: AQU65350.1, gvpA, AQU65352.1, AQU65353.1, AQU65354.1
Mostly uncharacterized, incl. DNA polymerase A, and Lipid translocation: AQU64916.1, AQU65203.1, AQU65860.1, AQU65861.1, AQU65871.1, AQU66039.1, AQU66040.1, AQU67249.1, AQU67251.1, AQU67252.1, AQU67253.1, AQU67577.1, AQU67578.1, AQU67579.1, AQU67580.1, AQU71058.1, AQU70016.1, AQU70017.1, BBN63_33645
Mostly uncharacterized, incl. Lipid translocation, and AhpC/TSA family: AQU64916.1, AQU65203.1, AQU65860.1, AQU65861.1, AQU65871.1, AQU66039.1, AQU66040.1, AQU67577.1, AQU67578.1, AQU67579.1, AQU67580.1, AQU70016.1, AQU70017.1
Mixed, incl. Lipid translocation, and AhpC/TSA family: AQU65860.1, AQU65861.1, AQU65871.1, AQU67577.1, AQU67578.1, AQU67579.1, AQU67580.1
Mixed, incl. DNA polymerase A, and 2OG-Fe(II) oxygenase superfamily: AQU67249.1, AQU67251.1, AQU67252.1, AQU67253.1, AQU71058.1, BBN63_33645
Mixed, incl. glutaminyl-tRNA synthase (glutamine-hydrolyzing) activity, and DNA ligation: AQU65077.1, ligA, AQU70774.1, AQU66399.1, AQU66400.1, AQU66401.1, gatB, AQU66407.1, gatA, gatC, AQU66410.1, ligA-2, AQU66411.1, AQU66412.1, AQU66413.1, AQU66414.1, AQU70776.1, AQU68184.1, AQU68593.1
Mixed, incl. Response to hypoxia, and Phosphoglycolate phosphatase-like, domain 2: AQU70526.1, AQU70545.1, AQU65246.1, AQU65247.1, AQU65641.1, AQU66104.1, AQU66105.1, AQU66106.1, AQU70728.1, AQU70729.1, AQU66108.1, AQU66644.1, AQU67408.1, AQU67460.1, AQU67461.1, AQU67462.1, AQU67463.1, AQU70938.1, AQU67464.1, AQU68103.1, AQU71060.1, AQU68133.1, AQU68134.1, AQU71204.1, AQU68905.1, AQU68990.1, AQU71231.1, AQU69040.1, AQU69041.1, AQU69042.1, AQU69043.1, AQU69048.1, AQU69973.1, AQU70232.1
Mixed, incl. Response to hypoxia, and Domain in cystathionine beta-synthase and other proteins.: AQU70545.1, AQU65641.1, AQU66108.1, AQU66644.1, AQU67408.1, AQU67460.1, AQU67461.1, AQU67462.1, AQU67463.1, AQU70938.1, AQU67464.1, AQU68133.1, AQU68134.1, AQU68990.1, AQU71231.1, AQU69040.1, AQU69041.1, AQU69042.1, AQU69043.1, AQU69048.1
Mixed, incl. Response to hypoxia, and Domain in cystathionine beta-synthase and other proteins.: AQU70545.1, AQU65641.1, AQU66108.1, AQU66644.1, AQU67408.1, AQU68133.1, AQU68134.1, AQU68990.1, AQU71231.1, AQU69040.1, AQU69041.1, AQU69042.1, AQU69043.1, AQU69048.1
Response to hypoxia: AQU68990.1, AQU71231.1, AQU69040.1, AQU69041.1, AQU69042.1, AQU69043.1
Mixed, incl. glutaminyl-tRNA synthase (glutamine-hydrolyzing) activity, and DNA ligation: AQU65077.1, ligA, gatB, AQU66407.1, gatA, gatC, AQU66410.1, ligA-2, AQU66411.1, AQU66412.1, AQU66413.1, AQU66414.1, AQU70776.1, AQU68593.1
glutaminyl-tRNA synthase (glutamine-hydrolyzing) activity, and Amidase, conserved site: AQU65077.1, gatB, gatA, gatC, AQU68593.1
Mixed, incl. NodB homology domain, and Glyoxalase/fosfomycin resistance/dioxygenase domain: AQU67460.1, AQU67461.1, AQU67462.1, AQU67463.1, AQU70938.1, AQU67464.1
Mixed, incl. Phosphoglycolate phosphatase-like, domain 2, and Haloacid dehalogenase-like hydrolase: AQU70526.1, AQU65246.1, AQU65247.1, AQU66104.1, AQU66105.1, AQU66106.1, AQU70728.1, AQU70729.1, AQU68103.1, AQU71060.1, AQU68905.1, AQU69973.1, AQU70232.1
Haloacid dehalogenase-like hydrolase, and Haloacid dehalogenase-like hydrolase: AQU70526.1, AQU65246.1, AQU65247.1, AQU68905.1, AQU69973.1, AQU70232.1
Mixed, incl. A-factor biosynthesis hotdog domain, and Pyridoxamine 5-phosphate oxidase-related: AQU66104.1, AQU66105.1, AQU66106.1, AQU70728.1, AQU70729.1
Mixed, incl. DNA modification, and HxlR-like helix-turn-helix: AQU64915.1, AQU65063.1, AQU65111.1, AQU70625.1, AQU65411.1, AQU65412.1, AQU70628.1, AQU65414.1, AQU65415.1, AQU65416.1, AQU65417.1, AQU65418.1, AQU65419.1, AQU65432.1, AQU65497.1, AQU66051.1, AQU66402.1, AQU66577.1, AQU66616.1, AQU67044.1, AQU67045.1, AQU67052.1, AQU70883.1, AQU67053.1, AQU67054.1, BBN63_13320, AQU67352.1, AQU67442.1, AQU67443.1, AQU67444.1, AQU68090.1, AQU68150.1, AQU68152.1, AQU68153.1, AQU68154.1, AQU68155.1, AQU71077.1, AQU68189.1, AQU71134.1, AQU68529.1, AQU68569.1, AQU71162.1, AQU68896.1, AQU68897.1, AQU68910.1, AQU69158.1, AQU69972.1, nhaA-2, AQU70396.1, AQU71439.1, AQU70397.1, AQU70436.1, AQU70437.1
Mixed, incl. HxlR-like helix-turn-helix, and DNA modification: AQU64915.1, AQU65111.1, AQU65432.1, AQU65497.1, AQU66402.1, AQU66577.1, AQU67044.1, AQU67045.1, AQU67052.1, AQU70883.1, AQU67053.1, AQU67054.1, BBN63_13320, AQU67352.1, AQU67442.1, AQU67443.1, AQU67444.1, AQU68090.1, AQU68150.1, AQU68152.1, AQU68153.1, AQU68154.1, AQU68155.1, AQU71134.1, AQU68529.1, AQU68569.1, AQU68896.1, AQU68897.1, AQU68910.1, AQU69972.1, AQU70436.1
Mixed, incl. DNA modification, and NAD(P)-binding domain: AQU64915.1, AQU65111.1, AQU65497.1, AQU66402.1, AQU66577.1, AQU67044.1, AQU67045.1, AQU67052.1, AQU70883.1, AQU67053.1, AQU67054.1, AQU67352.1, AQU67442.1, AQU67443.1, AQU67444.1, AQU68150.1, AQU68152.1, AQU68153.1, AQU68154.1, AQU68155.1, AQU69972.1, AQU70436.1
Mixed, incl. DNA modification, and NAD(P)H-binding: AQU64915.1, AQU65497.1, AQU66402.1, AQU66577.1, AQU67044.1, AQU67045.1, AQU67352.1, AQU67442.1, AQU67443.1, AQU67444.1, AQU68150.1, AQU68152.1, AQU68153.1, AQU68154.1, AQU69972.1, AQU70436.1
N-6 DNA Methylase, and DNA translocase activity: AQU67442.1, AQU67443.1, AQU67444.1, AQU68150.1, AQU68152.1, AQU68153.1, AQU68154.1
Mixed, incl. PhnB-like, and GCN5-related N-acetyl-transferase: AQU65497.1, AQU66402.1, AQU66577.1, AQU67352.1, AQU69972.1
Mixed, incl. 2OG-Fe(II) oxygenase superfamily, and NmrA-like family: AQU65111.1, AQU67052.1, AQU70883.1, AQU67053.1, AQU67054.1
HxlR-like helix-turn-helix: AQU65432.1, BBN63_13320, AQU68090.1, AQU68569.1, AQU68910.1
Mixed, incl. Sodium ion transport, and Oxidoreductase activity, acting on single donors with incorporation of molecular oxygen, incorporation of two atoms of oxygen: AQU70625.1, AQU65411.1, AQU65412.1, AQU70628.1, AQU65414.1, AQU65415.1, AQU65416.1, AQU65417.1, AQU65418.1, AQU65419.1, AQU66051.1, AQU66616.1, AQU71077.1, AQU68189.1, AQU71162.1, AQU69158.1, nhaA-2, AQU70396.1, AQU71439.1, AQU70397.1, AQU70437.1
Mixed, incl. Sodium ion transport, and Gcn5-related N-acetyltransferase: AQU65411.1, AQU65412.1, AQU70628.1, AQU65414.1, AQU65415.1, AQU65416.1, AQU65417.1, AQU65418.1, AQU65419.1, AQU66051.1, AQU66616.1, AQU71077.1, AQU68189.1, AQU69158.1
Mixed, incl. Gcn5-related N-acetyltransferase, and Uracil catabolic process: AQU70628.1, AQU65414.1, AQU65415.1, AQU65416.1, AQU65417.1
Cation/H+ exchanger, CPA1 family, and Gcn5-related N-acetyltransferase: AQU65411.1, AQU65412.1, AQU66051.1, AQU66616.1, AQU69158.1
Mixed, incl. LOG family, and Domain of unknown function DUF427: AQU66411.1, AQU66412.1, AQU66413.1, AQU66414.1, AQU70776.1
Mixed, incl. Na+/H+ antiporter 1, and Oxoglutarate/iron-dependent dioxygenase: AQU70625.1, AQU71162.1, nhaA-2, AQU70396.1, AQU71439.1, AQU70397.1, AQU70437.1
